Organism: Pseudomonas jessenii. Proteins placed by automatic annotation (unreviewed entries).

Sub-pathway: UDP from UMP (UMPK route)
Step 1 of 1: UMP kinase (EC 2.7.4.22). Genes: pyrH (SAMN04490187_2099, A0A231GJH3), pyrH (FHG55_22135, A0A2V4KV41)
  UMP + ATP = UDP + ADP [RHEA:24400]

Sub-pathway: CTP from UDP
Step 2 of 2: CTP synthase (glutamine hydrolyzing) (EC 6.3.4.2). Genes: SAMN04490187_5794 (A0A231GL82), FHG55_15105 (A0A5C4KXU9)
  UTP + L-glutamine + ATP + H2O = CTP + L-glutamate + ADP + phosphate + 2 H(+) [RHEA:26426]
Step 2 of 2: CTP synthase (glutamine hydrolyzing) (EC 6.3.4.2). Genes: pyrG (SAMN04490187_2115, A0A231GJE9), pyrG (FHG55_22055, A0A5C4KT95)
  UTP + L-glutamine + ATP + H2O = CTP + L-glutamate + ADP + phosphate + 2 H(+) [RHEA:26426]
  L-glutamine + H2O = L-glutamate + NH4(+) [RHEA:15889]
  UTP + NH4(+) + ATP = CTP + ADP + phosphate + 2 H(+) [RHEA:16597]

Pathway: CTP biosynthesis via de novo pathway (pyrimidine metabolism) in Pseudomonas jessenii.
